L-threonine degradation via oxydo-reductase pathway in Aequorivita soesokkakensis

Class: Amino-acid degradation. Proteins placed by automatic annotation (unreviewed entries).

Sub-pathway: glycine from L-threonine
Step 2 of 2: glycine C-acetyltransferase (EC 2.3.1.29). Genes: kbl (A7A78_06005, A0A1A9LB01)
  glycine + acetyl-CoA = (2S)-2-amino-3-oxobutanoate + CoA [RHEA:20736]
